Organism: Zea mays CML277
Source: MaizeGDB_E2P2_CML277 E2P2 pathway table (computationally predicted pathway/genome database)

Reactions in order:
1. glycerone phosphate + D-glyceraldehyde 3-phosphate <=> β-D-fructofuranose 1,6-bisphosphate (EC 4.1.2.13)
   enzyme: fructose-bisphosphate aldolase, encoded by Zm00024ab033890, Zm00024ab045250, Zm00024ab052060, Zm00024ab063440, Zm00024ab128230, Zm00024ab146830, Zm00024ab161510, Zm00024ab174840, Zm00024ab204240, Zm00024ab337460, Zm00024ab341770, Zm00024ab373220, Zm00024ab394960, Zm00024ab417260, Zm00024ab423240, Zm00024ab438610
   follows step 9
2. β-D-fructofuranose 1,6-bisphosphate + H2O => β-D-fructofuranose 6-phosphate + phosphate (EC 3.1.3.11; location: periplasm (sensu Gram-negative Bacteria), cytosol)
   enzyme: fructose-bisphosphatase, encoded by Zm00024ab012390, Zm00024ab149260, Zm00024ab355920, Zm00024ab397830
3. β-D-fructofuranose 6-phosphate + D-glyceraldehyde 3-phosphate <=> D-erythrose 4-phosphate + D-xylulose 5-phosphate (EC 2.2.1.1)
   enzyme: transketolase, encoded by Zm00024ab088270, Zm00024ab244090, Zm00024ab386270
4. D-xylulose 5-phosphate <=> D-ribulose 5-phosphate (EC 5.1.3.1)
   enzyme: ribulose-phosphate 3-epimerase, encoded by Zm00024ab005730, Zm00024ab324450, Zm00024ab411140
   follows step 12
5. D-ribulose 5-phosphate + ATP => H+ + D-ribulose-1,5-bisphosphate + ADP (EC 2.7.1.19)
   enzyme: phosphoribulokinase, encoded by Zm00024ab073060, Zm00024ab191440, Zm00024ab255540
   follows step 13
6. D-ribulose-1,5-bisphosphate + CO2 + H2O => 2 3-phospho-D-glycerate + 2 H+ (EC 4.1.1.39)
   enzyme: ribulose-bisphosphate carboxylase, encoded by Zm00024ab094250, Zm00024ab200780, Zm00024ab445580, Zm00024ab445600, Zm00024ab445780, Zm00024ab445800, Zm00024ab446110, Zm00024ab446420, Zm00024ab447420, Zm00024ab447770, Zm00024ab447780, Zm00024ab448180, Zm00024ab448540, Zm00024ab449460
7. 3-phospho-D-glycerate + ATP <=> 3-phospho-D-glyceroyl phosphate + ADP (EC 2.7.2.3)
   enzyme: phosphoglycerate kinase, encoded by Zm00024ab047990, Zm00024ab153110, Zm00024ab236650, Zm00024ab297040, Zm00024ab360280
8. 3-phospho-D-glyceroyl phosphate + NADPH + H+ => D-glyceraldehyde 3-phosphate + phosphate + NADP+ (EC 1.2.1.13)
   enzyme: glyceraldehyde-3-phosphate dehydrogenase (NADP(+)) (phosphorylating), encoded by Zm00024ab002440, Zm00024ab082130, Zm00024ab434270, Zm00024ab434330, Zm00024ab434380, Zm00024ab446740
9. D-glyceraldehyde 3-phosphate <=> glycerone phosphate (EC 5.3.1.1)
   enzyme: triose-phosphate isomerase, encoded by Zm00024ab018640, Zm00024ab051490, Zm00024ab105330, Zm00024ab126250, Zm00024ab307500, Zm00024ab326400, Zm00024ab342930, Zm00024ab353130, Zm00024ab375790
10. D-sedoheptulose 1,7-bisphosphate <=> glycerone phosphate + D-erythrose 4-phosphate (EC 4.1.2.13)
   no enzyme is linked to this step in the database
11. H2O + D-sedoheptulose 1,7-bisphosphate => D-sedoheptulose 7-phosphate + phosphate (EC 3.1.3.37)
   enzyme: sedoheptulose-bisphosphatase, encoded by Zm00024ab150100
12. D-sedoheptulose 7-phosphate + D-glyceraldehyde 3-phosphate <=> D-ribose 5-phosphate + D-xylulose 5-phosphate (EC 2.2.1.1)
   enzyme: transketolase, encoded by Zm00024ab088270, Zm00024ab244090, Zm00024ab386270
13. D-ribose 5-phosphate <=> D-ribulose 5-phosphate (EC 5.3.1.6)
   enzyme: ribose-5-phosphate isomerase, encoded by Zm00024ab029630, Zm00024ab217190, Zm00024ab306840

Genes (67): Zm00024ab033890, Zm00024ab045250, Zm00024ab052060, Zm00024ab063440, Zm00024ab128230, Zm00024ab146830, Zm00024ab161510, Zm00024ab174840, Zm00024ab204240, Zm00024ab337460, Zm00024ab341770, Zm00024ab373220, Zm00024ab394960, Zm00024ab417260, Zm00024ab423240, Zm00024ab438610, Zm00024ab012390, Zm00024ab149260, Zm00024ab355920, Zm00024ab397830, Zm00024ab088270, Zm00024ab244090, Zm00024ab386270, Zm00024ab005730, Zm00024ab324450, Zm00024ab411140, Zm00024ab073060, Zm00024ab191440, Zm00024ab255540, Zm00024ab094250, Zm00024ab200780, Zm00024ab445580, Zm00024ab445600, Zm00024ab445780, Zm00024ab445800, Zm00024ab446110, Zm00024ab446420, Zm00024ab447420, Zm00024ab447770, Zm00024ab447780, Zm00024ab448180, Zm00024ab448540, Zm00024ab449460, Zm00024ab047990, Zm00024ab153110, Zm00024ab236650, Zm00024ab297040, Zm00024ab360280, Zm00024ab002440, Zm00024ab082130, Zm00024ab434270, Zm00024ab434330, Zm00024ab434380, Zm00024ab446740, Zm00024ab018640, Zm00024ab051490, Zm00024ab105330, Zm00024ab126250, Zm00024ab307500, Zm00024ab326400, Zm00024ab342930, Zm00024ab353130, Zm00024ab375790, Zm00024ab150100, Zm00024ab029630, Zm00024ab217190, Zm00024ab306840

The pathway described above is: Calvin-Benson-Bassham cycle

Identifier: CALVIN-PWY
Synonyms: photosynthetic dark reactions; photosynthetic CO2 fixation; reductive pentose phosphate pathway; Calvin cycle; photosynthesis - dark reaction; carbon fixation; Calvin-Benson cycle
Pathway class: Autotrophic CO2 Fixation; Sugar Biosynthesis
Evidence in the reference record: computational

Summary (from the reference record of this pathway):
General Information: Rubisco (ribulose bisphosphate carboxylase/oxygenase) is a bifunctional enzyme that catalyzes both the carboxylation and oxygenation of D-ribulose-1,5-bisphosphate (RuBP). The carboxylation process is generally known as CO2 fixation (this pathway) whereas the oxygenation process is known as photorespiration (photorespiration). This pathway is the only pathway in plants that can catalyze the net fixation of CO2. Indeed, globally through the action of the metabolic process, three molecules CO2 are combined along with one Pi into a three-carbon sugar phosphate (D-glyceraldehyde 3-phosphate and glycerone phosphate, which interconvert and are also known as triose-P). This cycle occurs in the stroma of the chloroplasts. It is composed of 13 reactions catalyzed by 11 enzymes. The pathway has three distinct phases: (i) one of the major steps of the pathway is the carboxylation of RuBP by Rubisco into two molecules of 3-phospho-D-glycerate; (ii) the reduction of 3-phospho-D-glycerate into triose-P; and (iii) the regeneration of the primary acceptor RuBP. As a result, it takes three turns of the cycle to generate one net molecule of triose-P. This triose-P can have several fates: it can be used (i) to generate more RuBP (five turns of the cycle will generate an additional RuBP molecule if triose-P is reinvested); (ii) to produce starch in the chloroplast (see starch biosynthesis); (iii) to produce sucrose (see PWYQT-4428); or (iv) to be converted into 3-phospho-D-glycerate, thereby generating ATP and reductant [NAD(P)H] (Note: the latter two conversions occur in the cytosol and require triose-P to be exported from the chloroplast via the phosphate translocator in exchange from Pi from the cytosol). The Calvin cycle has many regulatory points of control, some of which are reviewed in. Three factors will be noted here that determine the rate of cycling of the pathway: (i) the rate of utilization of triose-P for the synthesis of carbohydrates and other compounds, (ii) light by way of the electron transport at the level of the redox regulation by the thioredoxin system, the modulation of enzymatic activity by NADPH and ATP, and changes in stromal pH and Mg2+; and (iii) the regulation of Rubisco by CO2 (of which the regulation by CPDQT-10 is an element; see CA1P biosynthesis).
